MapMan bin: External stimuli response > symbiont > symbiosis signalling pathway > ubiquitin E3 ligase (CERBERUS/LIN)
Species: Erigeron canadensis
Database: MapMan bin assignment (PLAZA 5.0)
Identifier: 26.10.1.9
Parent bin: External stimuli response > symbiont > symbiosis signalling pathway

Genes assigned to this bin (4):
ECA232G2209, ECA233G3860, ECA234G4078, ECA240G1552
